Organism: Ostreococcus lucimarinus
Source: MapMan bin assignment (Mercator4 X4, Ensembl Plants 39)

Genes assigned to this bin (1):
- OSTLU_38754 (hypothetical protein)

MapMan bin: Protein modification > protein folding and quality control > N-glycan-independent machinery > ERdj3 HSP40 cochaperone
Identifier: 18.13.2.2
Parent bin: Protein modification > protein folding and quality control > N-glycan-independent machinery
